Pathway: Pyruvate metabolism - Riemerella anatipestifer ATCC 11845 = DSM 15868
KEGG pathway rai00620
Organism: Riemerella anatipestifer ATCC 11845 = DSM 15868 (Prokaryotes > Bacteria > Bacteroidota > Riemerella)
Projected from a reference pathway through KEGG orthologs, so not all of it need apply to this organism.
Class: Metabolism > Carbohydrate metabolism

[Pyruvate oxidation, pyruvate => acetyl-CoA (module M00307, complete in this genome)]
1. Pyruvate + Thiamin diphosphate => 2-(alpha-Hydroxyethyl)thiamine diphosphate. Pyruvate + Thiamin diphosphate <=> 2-(alpha-Hydroxyethyl)thiamine diphosphate + CO2 (R00014, EC 1.2.4.1). Catalysed by pyruvate dehydrogenase E1 component subunit alpha: RA0C_2037; pyruvate dehydrogenase E1 component subunit beta: RA0C_0822.
2. 2-(alpha-Hydroxyethyl)thiamine diphosphate + Enzyme N6-(lipoyl)lysine <=> [Dihydrolipoyllysine-residue acetyltransferase] S-acetyldihydrolipoyllysine + Thiamin diphosphate (R03270, EC 1.2.4.1). Catalysed by pyruvate dehydrogenase E1 component subunit alpha: RA0C_2037; pyruvate dehydrogenase E1 component subunit beta: RA0C_0822.
3. [Dihydrolipoyllysine-residue acetyltransferase] S-acetyldihydrolipoyllysine <=> Acetyl-CoA + Enzyme N6-(dihydrolipoyl)lysine. Acetyl-CoA + Enzyme N6-(dihydrolipoyl)lysine <=> CoA + [Dihydrolipoyllysine-residue acetyltransferase] S-acetyldihydrolipoyllysine (R02569, EC 2.3.1.12). Catalysed by pyruvate dehydrogenase E2 component (dihydrolipoyllysine-residue acetyltransferase): RA0C_2036.
- Alternative to steps 1-3: Pyruvate => Acetyl-CoA. Pyruvate + CoA + NAD+ <=> Acetyl-CoA + CO2 + NADH + H+ (R00209, EC 1.2.1.104). Catalysed by pyruvate dehydrogenase E1 component subunit alpha: RA0C_2037; pyruvate dehydrogenase E1 component subunit beta: RA0C_0822; dihydrolipoyl dehydrogenase: RA0C_0698, RA0C_0901; pyruvate dehydrogenase E2 component (dihydrolipoyllysine-residue acetyltransferase): RA0C_2036.
4. Enzyme N6-(dihydrolipoyl)lysine <=> Enzyme N6-(lipoyl)lysine. Enzyme N6-(dihydrolipoyl)lysine + NAD+ <=> Enzyme N6-(lipoyl)lysine + NADH + H+ (R07618, EC 1.8.1.4). Catalysed by dihydrolipoyl dehydrogenase: RA0C_0698, RA0C_0901.

[CAM (Crassulacean acid metabolism), dark (module M00168, complete in this genome)]
1. Phosphoenolpyruvate + CO2 => Oxaloacetate. Orthophosphate + Oxaloacetate <=> H2O + Phosphoenolpyruvate + CO2 (R00345, EC 4.1.1.31). Catalysed by phosphoenolpyruvate carboxylase: RA0C_0541.
2. Oxaloacetate <=> (S)-Malate. (S)-Malate + NAD+ <=> Oxaloacetate + NADH + H+ (R00342, EC 1.1.1.37). Catalysed by malate dehydrogenase: RA0C_0863.

[Further reactions]
- (S)-Malate <=> Pyruvate + CO2. (S)-Malate + NADP+ <=> Pyruvate + CO2 + NADPH + H+ (R00216, EC 1.1.1.40). Catalysed by malate dehydrogenase (oxaloacetate-decarboxylating)(NADP+): RA0C_1750.
- Phosphoenolpyruvate => Pyruvate. ATP + Pyruvate <=> ADP + Phosphoenolpyruvate (R00200, EC 2.7.1.40). Catalysed by pyruvate kinase: RA0C_1240.
- Acetate <=> Acetyl adenylate. ATP + Acetate <=> Diphosphate + Acetyl adenylate (R00316, EC 6.2.1.1). Catalysed by acetyl-CoA synthetase: RA0C_0519.
- Acetyl adenylate <=> Acetyl-CoA. Acetyl adenylate + CoA <=> AMP + Acetyl-CoA (R00236, EC 6.2.1.1). Catalysed by acetyl-CoA synthetase: RA0C_0519.
- Acetyl-CoA => Acetoacetyl-CoA. 2 Acetyl-CoA <=> CoA + Acetoacetyl-CoA (R00238, EC 2.3.1.9). Catalysed by acetyl-CoA C-acetyltransferase: RA0C_0930.
- Acetyl-CoA => Malonyl-CoA. ATP + Acetyl-CoA + HCO3- <=> ADP + Orthophosphate + Malonyl-CoA (R00742, EC 6.4.1.2). Catalysed by acetyl-CoA carboxylase, biotin carboxylase subunit: RA0C_1260; acetyl-CoA carboxylase carboxyl transferase subunit alpha: RA0C_1090; acetyl-CoA carboxylase carboxyl transferase subunit beta: RA0C_1176; acetyl-CoA carboxylase biotin carboxyl carrier protein: RA0C_1261.
- Oxaloacetate <=> Phosphoenolpyruvate. ATP + Oxaloacetate <=> ADP + Phosphoenolpyruvate + CO2 (R00341, EC 4.1.1.49). Catalysed by phosphoenolpyruvate carboxykinase (ATP): RA0C_1374.
- Phosphoenolpyruvate => Pyruvate. Nucleoside triphosphate + Pyruvate <=> NDP + Phosphoenolpyruvate (R02320, EC 2.7.1.40). Catalysed by pyruvate kinase: RA0C_1240.
- (S)-Malate <=> Fumarate. (S)-Malate <=> Fumarate + H2O (R01082, EC 4.2.1.2). Catalysed by fumarate hydratase, class I: RA0C_1651.
- Acetaldehyde <=> Acetate. Acetaldehyde + NAD+ + H2O <=> Acetate + NADH + H+ (R00710, EC 1.2.1.3). Catalysed by aldehyde dehydrogenase (NAD+): RA0C_1297.
- (R)-S-Lactoylglutathione => (R)-Lactate. (R)-S-Lactoylglutathione + H2O <=> Glutathione + (R)-Lactate (R01736, EC 3.1.2.6). Catalysed by hydroxyacylglutathione hydrolase: RA0C_1424.
- Methylglyoxal => (R)-Lactate. (R)-Lactate <=> Methylglyoxal + H2O (R09796, EC 4.2.1.130). Catalysed by D-lactate dehydratase / protein deglycase: RA0C_1004.

[Modules complete in this genome]
- CAM (Crassulacean acid metabolism), dark (M00168)
- Pyruvate oxidation, pyruvate => acetyl-CoA (M00307)
